Organism: Gossypium mustelinum. Proteins placed by automatic annotation (unreviewed entries).

Other members. Genes: E1A91_D04G174000v1 (A0A5D2VF04), E1A91_A04G140200v1 (A0A5D2ZQS9)

Pathway: FAD biosynthesis (cofactor biosynthesis) in Gossypium mustelinum.
